L-methionine biosynthesis via de novo pathway in Gimesia algae

Class: Amino-acid biosynthesis. Proteins placed by automatic annotation (unreviewed entries).

Sub-pathway: L-homoserine from L-aspartate
Step 1 of 3: aspartate kinase (EC 2.7.2.4). Genes: lysC (Pan161_10280, A0A517V8T3), yclM (Pan161_17150, A0A517VAP2)
  L-aspartate + ATP = 4-phospho-L-aspartate + ADP [RHEA:23776]
Step 2 of 3: aspartate-semialdehyde dehydrogenase (EC 1.2.1.11). Genes: asd (Pan161_12150, A0A517V9B1)
  L-aspartate 4-semialdehyde + phosphate + NADP(+) = 4-phospho-L-aspartate + NADPH + H(+) [RHEA:24284]
Step 3 of 3: homoserine dehydrogenase (EC 1.1.1.3). Genes: hom (Pan161_30750, A0A517VEI4)
  L-homoserine + NADP(+) = L-aspartate 4-semialdehyde + NADPH + H(+) [RHEA:15761]

Sub-pathway: L-methionine from L-homocysteine (MetE route)
Step 1 of 1: 5-methyltetrahydropteroyltriglutamate--homocysteine S-methyltransferase (EC 2.1.1.14). Genes: metE (Pan161_26200, A0A517VD83)
  5-methyltetrahydropteroyltri-L-glutamate + L-homocysteine = tetrahydropteroyltri-L-glutamate + L-methionine [RHEA:21196]

Sub-pathway: L-methionine from L-homocysteine (MetH route)
Step 1 of 1: methionine synthase (EC 2.1.1.13). Genes: metH (Pan161_32520, A0A517VF07)
  (6S)-5-methyl-5,6,7,8-tetrahydrofolate + L-homocysteine = (6S)-5,6,7,8-tetrahydrofolate + L-methionine [RHEA:11172]

Sub-pathway: O-acetyl-L-homoserine from L-homoserine
Step 1 of 1: homoserine O-acetyltransferase (EC 2.3.1.31). Genes: metX (Pan161_47140, A0A517VJ65)
  L-homoserine + acetyl-CoA = O-acetyl-L-homoserine + CoA [RHEA:13701]
